# Viral life cycle - HIV-1 - Equus asinus (ass)
KEGG pathway eai03250
Organism: Equus asinus (ass) (Eukaryotes > Animals > Mammals > Perissodactyla)
The steps and any description are KEGG's general ones. This genome's genes are matched to them by orthology.
Class: Genetic Information Processing > Information processing in viruses

## Interactions and regulation (reference wiring, genes placed by orthology)
* HGS binds TSG101.
* PPIA binds TNPO3.
* TNPO3 binds CPSF6/CPSF7.
* CPSF6/CPSF7 binds TNPO3.
* TNPO3 binds PPIA.
* RAN binds XPO1.
* AFF4 binds CDK9, CCNT2/CCNT1, ELL group (ELL, ELL3, ELL2, 106843410 [ELL]) and MLLT1/MLLT3.
* CDK9 phosphorylates NELFA group (NELFA, NELFB, NELFCD, NELFE) and SUPT4H1/SUPT5H.

## Genes
* FURIN (106832050): furin [K01349; EC 3.4.21.75]
* CDK9 (106845462): cyclin-dependent kinase 9 [K02211; EC 2.7.11.22, 2.7.11.23]
* PPIA (106822925): peptidyl-prolyl cis-trans isomerase A [K03767; EC 5.2.1.8]
* CCR5 (106838387): C-C chemokine receptor type 5 [K04180]
* CXCR4 (106836546): C-X-C chemokine receptor type 4 isoform X1 [K04189]
* CREBBP (106826020): CREB-binding protein isoform X2 [K04498; EC 2.3.1.48]
* EP300 (106842456): histone acetyltransferase p300 isoform X1 [K04498; EC 2.3.1.48]
* KAT2A (106826413): histone acetyltransferase KAT2A isoform X1 [K06062; EC 2.3.1.48]
* KAT2B (106831750): LOW QUALITY PROTEIN: histone acetyltransferase KAT2B [K06062; EC 2.3.1.48]
* CD4 (106847327): T-cell surface glycoprotein CD4 isoform X2 [K06454]
* BST2 (106846882): bone marrow stromal antigen 2 [K06731]
* RAN (106841835): GTP-binding nuclear protein Ran [K07936]
* PIN1 (106834400): peptidyl-prolyl cis-trans isomerase NIMA-interacting 1 [K09578; EC 5.2.1.8]
* MAP1S (106830829): microtubule-associated protein 1S isoform X1 [K10429]
* MAP1A (106835035): microtubule-associated protein 1A isoform X1 [K10429]
* MAP1B (106838043): microtubule-associated protein 1B isoform X1 [K10429]
* 106830178: LOW QUALITY PROTEIN: tripartite motif-containing protein 34-like [K10648; EC 2.3.2.27]
* 106830220: tripartite motif-containing protein 5-like isoform X1 [K10648; EC 2.3.2.27]
* 106830222: E3 ubiquitin-protein ligase TRIM22-like [K10648; EC 2.3.2.27]
* 106830229: tripartite motif-containing protein 5-like isoform X1 [K10648; EC 2.3.2.27]
* SMARCB1 (106837166): SWI/SNF-related matrix-associated actin-dependent regulator of chromatin subfamily B member 1 isoform X1 [K11648]
* RANBP2 (106823941): E3 SUMO-protein ligase RanBP2 isoform X1 [K12172; EC 2.3.2.-]
* HGS (106845832): hepatocyte growth factor-regulated tyrosine kinase substrate [K12182]
* TSG101 (106837537): tumor susceptibility gene 101 protein [K12183]
* CHMP4B (106823236): charged multivesicular body protein 4b [K12194]
* CHMP4A (106848570): charged multivesicular body protein 4a [K12194]
* CHMP6 (106845023): charged multivesicular body protein 6 [K12195]
* VPS4A (106822421): vacuolar protein-sorting-associated protein 4 [K12196]
* VPS4B (106832881): vacuolar protein-sorting-associated protein 4 [K12196]
* PDCD6IP (106822378): programmed cell death 6-interacting protein isoform X1 [K12200]
* XPO1 (106841439): exportin-1 [K14290]
* NUP153 (106847205): nuclear pore complex protein Nup153 [K14296]
* CPSF6 (106843577): cleavage and polyadenylation specificity factor subunit 6/7 [K14398]
* CPSF7 (106847569): cleavage and polyadenylation specificity factor subunit 6/7 [K14398]
* MX1 (106829943): interferon-induced GTP-binding protein Mx [K14754]
* MX2 (106829944): interferon-induced GTP-binding protein Mx [K14754]
* SUPT4H1 (106821990): transcription elongation factor SPT4 [K15171]
* SUPT5H (106843281): transcription elongation factor SPT5 isoform X1 [K15172]
* NELFA (106823804): negative elongation factor A isoform X1 [K15179]
* NELFB (106822764): negative elongation factor B [K15180]
* NELFCD (106825066): LOW QUALITY PROTEIN: negative elongation factor C/D [K15181]
* NELFE (106831004): negative elongation factor E [K15182]
* ELL (106825001): RNA polymerase II elongation factor ELL isoform X2 [K15183]
* ELL3 (106835018): RNA polymerase II elongation factor ELL3 isoform X1 [K15183]
* 106843410: RNA polymerase II elongation factor ELL2-like [K15183]
* ELL2 (106847932): RNA polymerase II elongation factor ELL2 [K15183]
* AFF4 (106841007): AF4/FMR2 family member 4 isoform X1 [K15185]
* MLLT1 (106832727): protein ENL isoform X1 [K15187]
* MLLT3 (106833982): protein AF-9 isoform X4 [K15187]
* CCNT2 (106836536): cyclin-T2 isoform X1 [K15188]
* CCNT1 (106836826): cyclin-T1 [K15188]
* TNPO3 (106839536): transportin-3 [K15436]
* BICD2 (106846183): protein bicaudal D [K18739]
* BICD1 (106846946): protein bicaudal D [K18739]
* SAMHD1 (106835053): deoxynucleoside triphosphate triphosphohydrolase SAMHD1 [K22544; EC 3.1.5.-]
* PSIP1 (106832655): PC4 and SFRS1-interacting protein [K25057]
* SERINC5 (106841185): serine incorporator 5 [K25655]
* SERINC3 (106834336): serine incorporator 3 [K25661]
* FEZ1 (106835958): fasciculation and elongation protein zeta-1 [K25663]
* MDFIC (106829183): MyoD family inhibitor domain-containing protein [K27688]
